adenosylcobinamide-GDP biosynthesis from cobyrinate a,c-diamide in Roseitalea porphyridii
Subsystem of Roseitalea-porphyridii (paromita98/RECONSTRUCTION-OF-GENOME-SCALE-METABOLIC-MODEL), a genome-scale metabolic model of Roseitalea porphyridii. It holds 8 reactions and 2 genes.

1. ATP:cob(I)yrinic acid-a,c-diamide Cobeta-adenosyltransferase, EC 2.5.1.17
   ATP + Cob(I)yrinate diamide ⇌ Triphosphate + Adenosyl cobyrinate diamide  (cytosol)

2. ATP:cobinamide Cobeta-adenosyltransferase, EC 2.5.1.17
   ATP + Cobinamide ⇌ Triphosphate + Adenosyl cobinamide  (cytosol)

3. ATP:cob(I)alamin Co-beta-adenosyltransferase, EC 2.5.1.17
   ATP + Cbl ⇌ Triphosphate + Calomide  (cytosol)

4. adenosylcobyric acid synthase (glutamine-hydrolysing), EC 6.3.5.10
   4 H2O + 4 ATP + 4 L-Glutamine + Adenosyl cobyrinate diamide → 4 Phosphate + 4 H+ + 4 ADP + 4 L-Glutamate + Adenosylcobyric acid  (cytosol)
   Genes: NZ_CP036532_1_2569851_2568412

5. adenosylcobyric acid:(R)-1-aminopropan-2-yl phosphate ligase, EC 6.3.1.10
   ATP + Adenosylcobyric acid + (R)-1-Aminopropan-2-yl phosphate → Phosphate + H+ + ADP + Adenosyl cobinamide phosphate  (cytosol)
   Genes: NZ_CP036532_1_2541548_2540649

6. Adenosyl cobinamide phosphate guanyltransferase, EC 2.7.7.62
   GTP + Adenosyl cobinamide phosphate ⇌ PPi + Adenosylcobinamide-GDP  (cytosol)

7. adenosylcobyric acid:(R)-1-aminopropan-2-ol ligase (ADP-forming), EC 6.3.1.10
   ATP + Adenosylcobyric acid + 1-Aminopropan-2-ol → Phosphate + H+ + ADP + Adenosyl cobinamide  (cytosol)
   Genes: NZ_CP036532_1_2541548_2540649

8. cob(I)alamin adenosyltransferase, EC 2.5.1.17
   H2O + ATP + Cbl → PPi + Phosphate + H+ + Calomide  (cytosol)

Genes: NZ_CP036532_1_2569851_2568412, NZ_CP036532_1_2541548_2540649